Organism: Cellulosimicrobium funkei. Proteins placed by automatic annotation (unreviewed entries).

Other members. Genes: SAMN05518682_2081 (A0A1N6RRY7), SAMN05518682_3654 (A0A1N6VPW2)

Pathway: phospholipid metabolism (lipid metabolism) in Cellulosimicrobium funkei.
